# Glycolysis (SMP0503772)

Organism: [Clostridium] innocuum 2959
Category: Metabolite Pathway / Metabolic
Propagated by homology from SMP0290558

## Description
Glycolysis is a metabolic pathway consisting of ten reactions that convert glucose to pyruvate, releasing energy to form ATP and NADH. It occurs in two phases: the chemical priming phase and the energy-yielding phase. In the priming phase, D-glucose, which can be imported or derived from galactose metabolism, is phosphorylated to glucose-6-phosphate by a hexokinase-like enzyme, using ATP. This is then converted to fructose-6-phosphate, which is further phosphorylated to fructose-1,6-bisphosphate by 6-phosphofructokinase, also using ATP. Aldolase then splits fructose-1,6-bisphosphate into dihydroxyacetone phosphate and glyceraldehyde-3-phosphate, which can interconvert via triosephosphate isomerase. In the energy-yielding phase, glyceraldehyde-3-phosphate is converted to 1,3-bisphosphoglycerate by glyceraldehyde-3-phosphate dehydrogenase, producing NADH in the process. ATP is generated when 1,3-bisphosphoglycerate is converted to 3-phosphoglycerate. Further steps involve the conversion of 3-phosphoglycerate to 2-phosphoglycerate by phosphoglycerate mutase, followed by conversion to phosphoenolpyruvate by enolase. Finally, pyruvate kinase converts phosphoenolpyruvate to pyruvate, producing ATP in the process. Pyruvate then participates in further metabolic pathways, including pyruvate metabolism, tyrosine metabolism, and the synthesis of pantothenate and CoA.

## Compounds and other labels in the diagram
1,3-bisphosphoglycerate; 2-Phosphoglyceric acid; 3-Phosphoglyceric acid; Acetyl-CoA; D-Glucose; D-Glyceraldehyde 3-phosphate; Dihydroxyacetone phosphate; Fructose 1,6-bisphosphate; Fructose 6-phosphate; Glucose; NAD; NADH; Phosphate; Phosphoenol pyruvate; Pyruvate; Pyruvic acid